Unassigned in Parabacteroides merdae ERR1022364
Subsystem of AGORA2 Parabacteroides merdae ERR1022364, a genome-scale metabolic model of Parabacteroides merdae ERR1022364, version 2.01. It holds 4 reactions and 6 genes.
Reactions are grouped by the subsystem they have in other AGORA2 strains.

1. Oxaloacetate Decarboxylase (OAADC), EC 1.1.1.38, 1.1.1.40, 4.1.1.-, 4.1.1.3
   H+ + Oxaloacetate => CO2 + Pyruvate  (cytoplasm)
   Genes: ERR1022364.contigs.RAST.CDS.562 or ERR1022364.contigs.RAST.CDS.1686 or ERR1022364.contigs.RAST.CDS.561 or ERR1022364.contigs.RAST.CDS.560

2. ATP:(R)-Glycerate 3-Phosphotransferase Ec:2.7.1.31 (r0339)
   ATP + D-glycerate => 3-Phospho-D-glycerate + ADP + H+  (cytoplasm)
   Genes: ERR1022364.contigs.RAST.CDS.2791

3. Isocitrate:NADP+ Oxidoreductase (Decarboxylating) Ec:1.1.1.42 (r0422)
   Isocitrate + NADP+ <=> oxalatosuccinate(3-) + H+ + NADPH  (cytoplasm)
   Genes: ERR1022364.contigs.RAST.CDS.952

4. Oxalosuccinate:NADP+ Oxidoreductase (Decarboxylating) Ec:1.1.1.42 (r0082)
   oxalatosuccinate(3-) + H+ => 2-Oxoglutarate + CO2  (cytoplasm)
   Genes: ERR1022364.contigs.RAST.CDS.952